Organism: Sulfuriferula multivorans. Proteins placed by automatic annotation (unreviewed entries).

Member: glycine hydroxymethyltransferase (EC 2.1.2.1). Genes: glyA (SFMTTN_2101, A0A401JFA7)
  (6R)-5,10-methylene-5,6,7,8-tetrahydrofolate + glycine + H2O = (6S)-5,6,7,8-tetrahydrofolate + L-serine [RHEA:15481]
Member: methylenetetrahydrofolate reductase (NADH) (EC 1.5.1.54); methylenetetrahydrofolate reductase [NAD(P)H] (EC 1.5.1.20). Genes: SFMTTN_0604 (A0A401JAY4)
  (6S)-5-methyl-5,6,7,8-tetrahydrofolate + NAD(+) = (6R)-5,10-methylene-5,6,7,8-tetrahydrofolate + NADH + H(+) [RHEA:19821]
Member: methylenetetrahydrofolate dehydrogenase (NADP(+)) (EC 1.5.1.5); methenyltetrahydrofolate cyclohydrolase (EC 3.5.4.9). Genes: folD (SFMTTN_1034, A0A401JC97)
  (6R)-5,10-methylene-5,6,7,8-tetrahydrofolate + NADP(+) = (6R)-5,10-methenyltetrahydrofolate + NADPH [RHEA:22812]
  (6R)-5,10-methenyltetrahydrofolate + H2O = (6R)-10-formyltetrahydrofolate + H(+) [RHEA:23700]

Pathway: tetrahydrofolate interconversion (one-carbon metabolism) in Sulfuriferula multivorans.
